3-deoxy-D-manno-octulosonate biosynthesis in Desulfotignum phosphitoxidans DSM 13687

Class: Carbohydrate biosynthesis. Proteins placed by automatic annotation (unreviewed entries).

Sub-pathway: 3-deoxy-D-manno-octulosonate from D-ribulose 5-phosphate
Step 2 of 3: 3-deoxy-8-phosphooctulonate synthase (EC 2.5.1.55). Genes: kdsA (Dpo_3c02660, S0G646)
  D-arabinose 5-phosphate + phosphoenolpyruvate + H2O = 3-deoxy-alpha-D-manno-2-octulosonate-8-phosphate + phosphate [RHEA:14053]
